Pathway: RNA degradation - Leptospira kirschneri
KEGG pathway lkr03018
Organism: Leptospira kirschneri (Prokaryotes > Bacteria > Spirochaetota > Leptospira)
Derived from the reference map by orthology, which does not show that the pathway is active here.
Class: Genetic Information Processing > Folding, sorting and degradation

The correct processing, quality control and turnover of cellular RNA molecules are critical to many aspects in the expression of genetic information. In eukaryotes, two major pathways of mRNA decay exist and both pathways are initiated by poly(A) shortening of the mRNA. In the 5' to 3' pathway, this is followed by decapping which then permits the 5' to 3' exonucleolytic degradation of transcripts. In the 3' to 5' pathway, the exosome, a large multisubunit complex, plays a key role. The exosome exists in archaeal cells, too. In bacteria, endoribonuclease E, a key enzyme involved in RNA decay and processing, organizes a protein complex called degradosome. RNase E or R interacts with the phosphate-dependent exoribonuclease polynucleotide phosphorylase, DEAD-box helicases, and additional factors in the RNA-degrading complex.

Genes
* FH602_07425: RNA pyrophosphohydrolase [K08311; EC 3.6.1.-]
* FH602_19745: DEAD/DEAH box helicase [K03732; EC 5.6.2.7]
* eno (FH602_18275): phosphopyruvate hydratase [K01689; EC 4.2.1.11]
* pnp (FH602_09815): polyribonucleotide nucleotidyltransferase [K00962; EC 2.7.7.8]
* FH602_05715: VacB/RNase II family 3'-5' exoribonuclease [K12573; EC 3.1.13.1]
* FH602_07190: DEAD/DEAH box helicase [K05592; EC 5.6.2.7]
* FH602_03070: ATP-dependent DNA helicase [K03654; EC 5.6.2.4]
* FH602_09900: RecQ family ATP-dependent DNA helicase [K03654; EC 5.6.2.4]
* rho (FH602_13050): transcription termination factor Rho [K03628]
* FH602_01445: ATP-dependent 6-phosphofructokinase [K00850; EC 2.7.1.11]
* dnaK (FH602_09605): molecular chaperone DnaK [K04043]
* groL (FH602_11920): chaperonin GroEL [K04077; EC 5.6.1.7]
* hfq (FH602_15125): RNA chaperone Hfq [K03666]
* ppk1 (FH602_19830): polyphosphate kinase 1 [K00937; EC 2.7.4.1]
* pcnB (FH602_13745): polynucleotide adenylyltransferase PcnB [K00970; EC 2.7.7.19]
